pAo_NRRL_471 (panAsp-GEM): Fatty acid metabolism
Organism: Aspergillus oryzae
54 reactions and 23 genes.

1. Long-chain-fatty-acid-CoA ligase (r1283), EC 6.2.1.3
   ATP + butyrate + CoA → AMP + butyryl-CoA + diphosphate  (cytoplasm)
   Genes: cluster_2445 or cluster_4647 or cluster_5766 or cluster_6014

2. Long-chain-fatty-acid-CoA ligase (r1288), EC 6.2.1.3
   ATP + hexanoate + CoA → AMP + hexanoyl-CoA + diphosphate  (cytoplasm)
   Genes: cluster_2445 or cluster_4647 or cluster_5766 or cluster_6014

3. Long-chain-fatty-acid-CoA ligase (r1293), EC 6.2.1.3
   ATP + octanoate + CoA → AMP + octanoyl-CoA + diphosphate  (cytoplasm)
   Genes: cluster_2445 or cluster_4647 or cluster_5766 or cluster_6014

4. Long-chain-fatty-acid-CoA ligase (r1298), EC 6.2.1.3
   ATP + decanoate + CoA → AMP + decanoyl-CoA + diphosphate  (cytoplasm)
   Genes: cluster_2445 or cluster_4647 or cluster_5766 or cluster_6014

5. Long-chain-fatty-acid-CoA ligase (r1303), EC 6.2.1.3
   ATP + laurate + CoA → AMP + lauroyl-CoA + diphosphate  (cytoplasm)
   Genes: cluster_2445 or cluster_4647 or cluster_5766 or cluster_6014

6. Long-chain-fatty-acid-CoA ligase (r1308), EC 6.2.1.3
   ATP + myristate + CoA → AMP + myristoyl-CoA + diphosphate  (cytoplasm)
   Genes: cluster_2445 or cluster_4647 or cluster_5766 or cluster_6014

7. Long-chain-fatty-acid-CoA ligase (r1313), EC 6.2.1.3
   ATP + palmitate + CoA → AMP + palmitoyl-CoA + diphosphate  (cytoplasm)
   Genes: cluster_2445 or cluster_4647 or cluster_5766 or cluster_6014

8. Long-chain-fatty-acid-CoA ligase (r1318), EC 6.2.1.3
   ATP + hexadecenoate + CoA → AMP + hexadecenoyl-CoA + H2O + diphosphate  (cytoplasm)
   Genes: cluster_2445 or cluster_4647 or cluster_5766 or cluster_6014

9. Long-chain-fatty-acid-CoA ligase (r1323), EC 6.2.1.3
   ATP + hexadecadienoate + CoA → AMP + hexadecadienoyl-CoA + H2O + diphosphate  (cytoplasm)
   Genes: cluster_2445 or cluster_4647 or cluster_5766 or cluster_6014

10. Long-chain-fatty-acid-CoA ligase (r1328), EC 6.2.1.3
   ATP + stearate + CoA → AMP + stearoyl-CoA + diphosphate  (cytoplasm)
   Genes: cluster_2445 or cluster_4647 or cluster_5766 or cluster_6014

11. Long-chain-fatty-acid-CoA ligase (r1333), EC 6.2.1.3
   ATP + oleic acid + CoA → AMP + oleoyl-CoA + diphosphate  (cytoplasm)
   Genes: cluster_2445 or cluster_4647 or cluster_5766 or cluster_6014

12. Long-chain-fatty-acid-CoA ligase (r1338), EC 6.2.1.3
   ATP + linoleate + CoA → AMP + octadecatrienoyl-CoA + H2O + diphosphate  (cytoplasm)
   Genes: cluster_2445 or cluster_4647 or cluster_5766 or cluster_6014

13. Long-chain-fatty-acid-CoA ligase (r1343), EC 6.2.1.3
   ATP + octadecatrienoic acid + CoA → AMP + octadecatrienoyl-CoA + diphosphate  (cytoplasm)
   Genes: cluster_2445 or cluster_4647 or cluster_5766 or cluster_6014

14. Long-chain-fatty-acid-CoA ligase (r1348), EC 6.2.1.3
   ATP + CoA + free fatty acids → AMP + H2O + diphosphate + long-chain acyl-CoAs  (cytoplasm)
   Genes: cluster_2445 or cluster_4647 or cluster_5766 or cluster_6014

15. Very-long-chain acyl-CoA dehydrogenase (r1353), EC 1.3.99.13
   stearoyl-CoA + FAD → trans-octadec-2-enoyl-CoA + FADH2  (mitochondrion)
   Genes: cluster_2396 or (cluster_9541 and cluster_4756 and cluster_1125 and cluster_7683 and cluster_7025 and cluster_3075)

16. Enoyl-CoA hydratase (r1356), EC 4.2.1.17
   trans-octadec-2-enoyl-CoA + H2O ⇌ 3-hydroxystearoyl-CoA  (mitochondrion)
   Genes: cluster_13870

17. 3-hydroxyacyl-CoA dehydrogenase (r1357), EC 1.1.1.35
   3-hydroxystearoyl-CoA + NAD(+) ⇌ 3-oxostearoyl-CoA + NADH  (mitochondrion)
   Genes: cluster_5935 and cluster_4989 and cluster_5961 and cluster_11486 and cluster_9425

18. Acetyl-CoA C-acyltransferase (r1358), EC 2.3.1.16
   3-oxostearoyl-CoA + CoA ⇌ acetyl-CoA + palmitoyl-CoA  (mitochondrion)
   Genes: cluster_5098 and cluster_9705 and cluster_1258 and cluster_5098

19. Acetyl-CoA C-acyltransferase (r1364), EC 2.3.1.16
   3-oxopalmitoyl-CoA + CoA ⇌ acetyl-CoA + myristoyl-CoA  (mitochondrion)
   Genes: cluster_5098 and cluster_9705 and cluster_1258 and cluster_5098

20. Acetyl-CoA C-acyltransferase (r1370), EC 2.3.1.16
   3-oxomyristoyl-CoA + CoA ⇌ acetyl-CoA + lauroyl-CoA  (mitochondrion)
   Genes: cluster_5098 and cluster_9705 and cluster_1258 and cluster_5098

21. Acetyl-CoA C-acyltransferase (r1376), EC 2.3.1.16
   3-oxolauroyl-CoA + CoA ⇌ acetyl-CoA + decanoyl-CoA  (mitochondrion)
   Genes: cluster_5098 and cluster_9705 and cluster_1258 and cluster_5098

22. Acetyl-CoA C-acyltransferase (r1382), EC 2.3.1.16
   3-oxodecanoyl-CoA + CoA ⇌ acetyl-CoA + octanoyl-CoA  (mitochondrion)
   Genes: cluster_5098 and cluster_9705 and cluster_1258 and cluster_5098

23. Acetyl-CoA C-acyltransferase (r1388), EC 2.3.1.16
   3-oxooctanoyl-CoA + CoA ⇌ acetyl-CoA + hexanoyl-CoA  (mitochondrion)
   Genes: cluster_5098 and cluster_9705 and cluster_1258 and cluster_5098

24. Acetyl-CoA C-acyltransferase (r1393), EC 2.3.1.16
   3-oxohexanoyl-CoA + CoA ⇌ acetyl-CoA + butyryl-CoA  (mitochondrion)
   Genes: cluster_5098 and cluster_9705 and cluster_1258 and cluster_5098

25. Acetyl-CoA C-acyltransferase (r1398), EC 2.3.1.16, 2.3.1.9
   acetoacetyl-CoA + CoA ⇌ 2 acetyl-CoA  (mitochondrion)
   Genes: cluster_1795 or (cluster_5098 and cluster_9705 and cluster_1258 and cluster_5098)

26. Acyl-CoA dehydrogenase (r1394), EC 1.3.99.3
   butyryl-CoA + FAD → crotonoyl-CoA + FADH2  (mitochondrion)
   Genes: cluster_11649

27. Enoyl-CoA hydratase (r1396), EC 4.2.1.17
   crotonoyl-CoA + H2O ⇌ 3-hydroxybutyryl-CoA  (mitochondrion)
   Genes: cluster_13870

28. 3-hydroxyacyl-CoA dehydrogenase (r1397), EC 1.1.1.35
   3-hydroxybutyryl-CoA + NAD(+) ⇌ acetoacetyl-CoA + NADH  (mitochondrion)
   Genes: cluster_5935 and cluster_4989 and cluster_5961 and cluster_11486 and cluster_9425

29. Acyl-coenzyme A oxidase (r1395), EC 1.3.3.6
   butyryl-CoA + oxygen → crotonoyl-CoA + hydrogen peroxide  (mitochondrion)
   Genes: cluster_2604

30. Acyl-CoA dehydrogenase (r1389), EC 1.3.99.3
   hexanoyl-CoA + FAD → trans-hex-2-enoyl-CoA + FADH2  (mitochondrion)
   Genes: cluster_11649

31. Enoyl-CoA hydratase (r1391), EC 4.2.1.17
   trans-hex-2-enoyl-CoA + H2O ⇌ 3-hydroxyhexanoyl-CoA  (mitochondrion)
   Genes: cluster_13870

32. 3-hydroxyacyl-CoA dehydrogenase (r1392), EC 1.1.1.35
   3-hydroxyhexanoyl-CoA + NAD(+) ⇌ 3-oxohexanoyl-CoA + NADH  (mitochondrion)
   Genes: cluster_5935 and cluster_4989 and cluster_5961 and cluster_11486 and cluster_9425

33. Acyl-coenzyme A oxidase (r1390), EC 1.3.3.6
   hexanoyl-CoA + oxygen → trans-hex-2-enoyl-CoA + hydrogen peroxide  (mitochondrion)
   Genes: cluster_2604

34. Very-long-chain acyl-CoA dehydrogenase (r1383), EC 1.3.99.13
   octanoyl-CoA + FAD → trans-oct-2-enoyl-CoA + FADH2  (mitochondrion)
   Genes: cluster_2396 or (cluster_9541 and cluster_4756 and cluster_1125 and cluster_7683 and cluster_7025 and cluster_3075)

35. Enoyl-CoA hydratase (r1386), EC 4.2.1.17
   trans-oct-2-enoyl-CoA + H2O ⇌ 3-hydroxyoctanoyl-CoA  (mitochondrion)
   Genes: cluster_13870

36. 3-hydroxyacyl-CoA dehydrogenase (r1387), EC 1.1.1.35
   3-hydroxyoctanoyl-CoA + NAD(+) ⇌ 3-oxooctanoyl-CoA + NADH  (mitochondrion)
   Genes: cluster_5935 and cluster_4989 and cluster_5961 and cluster_11486 and cluster_9425

37. Acyl-coenzyme A oxidase (r1385), EC 1.3.3.6
   octanoyl-CoA + oxygen → trans-oct-2-enoyl-CoA + hydrogen peroxide  (mitochondrion)
   Genes: cluster_2604

38. Very-long-chain acyl-CoA dehydrogenase (r1377), EC 1.3.99.13
   decanoyl-CoA + FAD → trans-dec-2-enoyl-CoA + FADH2  (mitochondrion)
   Genes: cluster_2396 or (cluster_9541 and cluster_4756 and cluster_1125 and cluster_7683 and cluster_7025 and cluster_3075)

39. Enoyl-CoA hydratase (r1380), EC 4.2.1.17
   trans-dec-2-enoyl-CoA + H2O ⇌ 3-hydroxydecanoyl-CoA  (mitochondrion)
   Genes: cluster_13870

40. 3-hydroxyacyl-CoA dehydrogenase (r1381), EC 1.1.1.35
   3-hydroxydecanoyl-CoA + NAD(+) ⇌ 3-oxodecanoyl-CoA + NADH  (mitochondrion)
   Genes: cluster_5935 and cluster_4989 and cluster_5961 and cluster_11486 and cluster_9425

41. Acyl-coenzyme A oxidase (r1379), EC 1.3.3.6
   decanoyl-CoA + oxygen → trans-dec-2-enoyl-CoA + hydrogen peroxide  (mitochondrion)
   Genes: cluster_2604

42. Very-long-chain acyl-CoA dehydrogenase (r1371), EC 1.3.99.13
   lauroyl-CoA + FAD → trans-dodec-2-enoyl-CoA + FADH2  (mitochondrion)
   Genes: cluster_2396 or (cluster_9541 and cluster_4756 and cluster_1125 and cluster_7683 and cluster_7025 and cluster_3075)

43. Enoyl-CoA hydratase (r1374), EC 4.2.1.17
   trans-dodec-2-enoyl-CoA + H2O ⇌ 3-hydroxylauroyl-CoA  (mitochondrion)
   Genes: cluster_13870

44. 3-hydroxyacyl-CoA dehydrogenase (r1375), EC 1.1.1.35
   3-hydroxylauroyl-CoA + NAD(+) ⇌ 3-oxolauroyl-CoA + NADH  (mitochondrion)
   Genes: cluster_5935 and cluster_4989 and cluster_5961 and cluster_11486 and cluster_9425

45. Acyl-coenzyme A oxidase (r1373), EC 1.3.3.6
   lauroyl-CoA + oxygen → trans-dodec-2-enoyl-CoA + hydrogen peroxide  (mitochondrion)
   Genes: cluster_2604

46. Very-long-chain acyl-CoA dehydrogenase (r1365), EC 1.3.99.13
   myristoyl-CoA + FAD → trans-tetradec-2-enoyl-CoA + FADH2  (mitochondrion)
   Genes: cluster_2396 or (cluster_9541 and cluster_4756 and cluster_1125 and cluster_7683 and cluster_7025 and cluster_3075)

47. Enoyl-CoA hydratase (r1368), EC 4.2.1.17
   trans-tetradec-2-enoyl-CoA + H2O ⇌ 3-hydroxymyristoyl-CoA  (mitochondrion)
   Genes: cluster_13870

48. 3-hydroxyacyl-CoA dehydrogenase (r1369), EC 1.1.1.35
   3-hydroxymyristoyl-CoA + NAD(+) ⇌ 3-oxomyristoyl-CoA + NADH  (mitochondrion)
   Genes: cluster_5935 and cluster_4989 and cluster_5961 and cluster_11486 and cluster_9425

49. Acyl-coenzyme A oxidase (r1367), EC 1.3.3.6
   myristoyl-CoA + oxygen → trans-tetradec-2-enoyl-CoA + hydrogen peroxide  (mitochondrion)
   Genes: cluster_2604

50. Very-long-chain acyl-CoA dehydrogenase (r1359), EC 1.3.99.13
   palmitoyl-CoA + FAD → trans-hexadec-2-enoyl-CoA + FADH2  (mitochondrion)
   Genes: cluster_2396 or (cluster_9541 and cluster_4756 and cluster_1125 and cluster_7683 and cluster_7025 and cluster_3075)

51. Enoyl-CoA hydratase (r1362), EC 4.2.1.17
   trans-hexadec-2-enoyl-CoA + H2O ⇌ 3-hydroxypalmitoyl-CoA  (mitochondrion)
   Genes: cluster_13870

52. 3-hydroxyacyl-CoA dehydrogenase (r1363), EC 1.1.1.35
   3-hydroxypalmitoyl-CoA + NAD(+) ⇌ 3-oxopalmitoyl-CoA + NADH  (mitochondrion)
   Genes: cluster_5935 and cluster_4989 and cluster_5961 and cluster_11486 and cluster_9425

53. Acyl-coenzyme A oxidase (r1361), EC 1.3.3.6
   palmitoyl-CoA + oxygen → trans-hexadec-2-enoyl-CoA + hydrogen peroxide  (mitochondrion)
   Genes: cluster_2604

54. Acyl-coenzyme A oxidase (r1355), EC 1.3.3.6
   stearoyl-CoA + oxygen → trans-octadec-2-enoyl-CoA + hydrogen peroxide  (mitochondrion)
   Genes: cluster_2604